A KEGG organism pathway
Organism: Natator depressus (flatback sea turtle) (Eukaryotes > Animals > Reptiles > Testudines)
The steps and any description are KEGG's general ones. This genome's genes are matched to them by orthology.
Only part of this genome's gene assignments is listed here.

## Interactions and regulation (reference wiring, genes placed by orthology)
Key: -> activation, -| inhibition, => induced expression, =| repressed expression, --- binding, -+- dissociation, ..> indirect effect, -/- lost interaction, ... state change.
Erastin -| SLC3A2
Sorafenib (USAN/INN) -| SLC3A2
L-Glutamate -| SLC3A2
Sulfasalazine (USP/INN) -| SLC3A2
Fe3+ --- 141993714 [TF]
141993714 [TF] --- TFRC
TFRC --- 141993714 [TF]
VDAC2/VDAC3 -> Hydroxyl radical/Hydrogen peroxide (indirect effect)
CYBB -> Hydroxyl radical/Hydrogen peroxide (indirect effect)
Fe3+ --- 141996829 [FTH1]
NCOA4 --- 141996829 [FTH1]

## Genes
HMOX1 (141985602): heme oxygenase 1 [K00510; EC 1.14.14.18]
141996829: ferritin heavy chain A-like [K00522; EC 1.16.3.1]
ACSL1 (141986588): long-chain-fatty-acid---CoA ligase [K01897; EC 6.2.1.3]
ACSL5 (141991727): long-chain-fatty-acid---CoA ligase [K01897; EC 6.2.1.3]
ACSL6 (141991972): long-chain-fatty-acid---CoA ligase [K01897; EC 6.2.1.3]
ACSL4 (141993150): long-chain-fatty-acid---CoA ligase [K01897; EC 6.2.1.3]
ACSL3 (141994005): long-chain-fatty-acid---CoA ligase [K01897; EC 6.2.1.3]
TP53 (141979030): tumor protein p53 [K04451]
PRNP (141978105): prion protein [K05634]
TFRC (141993755): transferrin receptor [K06503]
SLC3A2 (141990546): solute carrier family 3, member 2 [K06519]
ATG7 (141990677): ubiquitin-like modifier-activating enzyme ATG7 [K08337]
ATG5 (141984796): autophagy-related protein 5 [K08339]
NCOA4 (141990916): nuclear receptor coactivator 4 [K09289]
STEAP3 (141995802): metalloreductase STEAP3 [K10142; EC 1.16.1.-]
141975026: microtubule-associated protein 1 light chain [K10435]
MAP1LC3C (141984117): microtubule-associated protein 1 light chain [K10435]
141991492: microtubule-associated protein 1 light chain [K10435]
MAP1LC3B (141996663): microtubule-associated protein 1 light chain [K10435]
MAP1LC3A (141997396): microtubule-associated protein 1 light chain [K10435]
GCLC (141984644): glutamate---cysteine ligase catalytic subunit [K11204; EC 6.3.2.2]
GCLM (141992351): glutamate---cysteine ligase regulatory subunit [K11205]
LPCAT3 (141974500): lysophospholipid acyltransferase 5 [K13515; EC 2.3.1.23, 2.3.1.-]
CP (141993937): ceruloplasmin [K13624; EC 1.16.3.1]
141981916: solute carrier family 40 (iron-regulated transporter), member 1 [K14685]
SLC40A1 (141996062): solute carrier family 40 (iron-regulated transporter), member 1 [K14685]
SLC39A8 (141986306): solute carrier family 39 (zinc transporter), member 8 [K14714]
141993714: transferrin [K14736]
VDAC2 (141990878): voltage-dependent anion channel protein 2 [K15040]
VDAC3 (141978110): voltage-dependent anion channel protein 3 [K15041]
CYBB (141983277): NADPH oxidase 2 [K21421; EC 1.-.-.-]
GSS (141997856): glutathione synthase [K21456; EC 6.3.2.3]

This pathway is Ferroptosis - Natator depressus (flatback sea turtle).
KEGG pathway nds04216
Class: Cellular Processes > Cell growth and death

Ferroptosis is a regulated form of cell death and characterized by a production of reactive oxygen species (ROS) from accumulated iron and lipid peroxidation. It can be induced by experimental compounds (e.g.,erastin, RSL3) or clinical drugs(e.g., sulfasalazine, sorafenib) in cancer cell and certain normal cells. It is involved in multiple physiological and pathological processes, such as cancer cell death, neurodegenerative disease, tissue damage and acute renal failure.
